Pathway: RNA degradation - Acidianus manzaensis
KEGG pathway aman03018
Organism: Acidianus manzaensis (Prokaryotes > Archaea > Thermoproteota > Acidianus)
Genes are placed on KEGG's reference pathway by orthology. The organism may not use every step.
Class: Genetic Information Processing > Folding, sorting and degradation

Genes:
B6F84_10230: RNA-binding protein [K07573]
B6F84_07650: RNA-binding protein [K03679]
B6F84_07660: exosome complex component Rrp42 [K12589]
B6F84_07655: exosome complex exonuclease Rrp41 [K11600]
B6F84_11105: phosphopyruvate hydratase [K01689; EC 4.2.1.11]
B6F84_05920: thermosome subunit [K04077; EC 5.6.1.7]
B6F84_07445: thermosome subunit [K04077; EC 5.6.1.7]
B6F84_11320: thermosome subunit [K04077; EC 5.6.1.7]
